# Carbapenem biosynthesis - Enterobacter sp. FY-07
KEGG pathway enf00332
Organism: Enterobacter sp. FY-07 (Prokaryotes > Bacteria > Enterobacteria > Enterobacter)
Projected from a reference pathway through KEGG orthologs, so not all of it need apply to this organism.
Class: Metabolism > Biosynthesis of other secondary metabolites

Reactions
  L-Glutamate => L-Glutamyl 5-phosphate. ATP + L-Glutamate <=> ADP + L-Glutamyl 5-phosphate (R00239, EC 2.7.2.11). Catalysed by glutamate 5-kinase: AKI40_4012.
  L-Glutamyl 5-phosphate => L-Glutamate 5-semialdehyde. L-Glutamate 5-semialdehyde + Orthophosphate + NADP+ <=> L-Glutamyl 5-phosphate + NADPH + H+ (R03313, EC 1.2.1.41). Catalysed by glutamate-5-semialdehyde dehydrogenase: proA (AKI40_4011).
